Glutathione metabolism - Faucicola osloensis
KEGG pathway mos00480
Organism: Faucicola osloensis (Prokaryotes > Bacteria > other Gammaproteobacteria > Faucicola)
The steps and any description are KEGG's general ones. This genome's genes are matched to them by orthology.
Class: Metabolism > Metabolism of other amino acids

Glutathione biosynthesis, glutamate => glutathione (module M00118, complete in this genome):
1. L-Glutamate => gamma-L-Glutamyl-L-cysteine. ATP + L-Glutamate + L-Cysteine <=> ADP + Orthophosphate + gamma-L-Glutamyl-L-cysteine (R00894, EC 6.3.2.2). Catalysed by glutamate---cysteine ligase: AXE82_07115.
2. gamma-L-Glutamyl-L-cysteine => Glutathione. ATP + gamma-L-Glutamyl-L-cysteine + Glycine <=> ADP + Orthophosphate + Glutathione (R00497, EC 6.3.2.3). Catalysed by glutathione synthase: AXE82_05745.

Further reactions:
* NADPH + Glutathione disulfide => NADP+ + Glutathione. 2 Glutathione + NADP+ <=> Glutathione disulfide + NADPH + H+ (R00115, EC 1.8.1.7). Catalysed by glutathione reductase (NADPH): AXE82_03340.
* Glutathione => Glutathione disulfide. Hydrogen peroxide + 2 Glutathione <=> Glutathione disulfide + 2 H2O (R00274, EC 1.11.1.9). Catalysed by glutathione peroxidase: AXE82_09175.
* Cys-Gly => Glycine + L-Cysteine. Cys-Gly + H2O <=> L-Cysteine + Glycine (R00899, EC 3.4.11.1, 3.4.11.2, 3.4.13.-). Catalysed by leucyl aminopeptidase: AXE82_06855; aminopeptidase N: AXE82_02385; dipeptidase D: AXE82_09735.
* RX + Glutathione => R-S-Glutathione. RX + Glutathione <=> Halide + R-S-Glutathione (R03522, EC 2.5.1.18). Catalysed by glutathione S-transferase: AXE82_00790, AXE82_01375.
* R-S-Cysteinylglycine => S-Substituted L-cysteine + Glycine. R-S-Cysteinylglycine + H2O <=> S-Substituted L-cysteine + Glycine (R04951, EC 3.4.11.1, 3.4.11.2, 3.4.13.-). Catalysed by leucyl aminopeptidase: AXE82_06855; aminopeptidase N: AXE82_02385; dipeptidase D: AXE82_09735.
* Glutathione => Glutathione disulfide. 2 Glutathione + ROOH <=> Glutathione disulfide + H2O + ROH (R12578, EC 1.11.1.27). Catalysed by glutathione-dependent peroxiredoxin: AXE82_07095.
* NADP+ => NADPH. Isocitrate + NADP+ <=> 2-Oxoglutarate + CO2 + NADPH + H+ (R00267, EC 1.1.1.42). Catalysed by isocitrate dehydrogenase: AXE82_02625.
* L-Ornithine => Putrescine. L-Ornithine <=> Putrescine + CO2 (R00670, EC 4.1.1.17). Catalysed by ornithine decarboxylase: AXE82_08915.

Other genes on the map:
* [EC:3.4.13.-]

Modules complete in this genome:
* Glutathione biosynthesis, glutamate => glutathione (M00118)
